# Microcystis aeruginosa NRERC-214

Carbohydrate-active enzymes of this genome, by CAZy family (locus or protein name [GenBank protein]).
Taxonomy ID: 2528657
Lineage: cellular organisms; Bacteria; Bacillati; Cyanobacteriota/Melainabacteria group; Cyanobacteriota; Cyanophyceae; Oscillatoriophycideae; Chroococcales; Microcystaceae; Microcystis; Microcystis aeruginosa
Glycoside Hydrolases (GH) in 21 proteins; GlycosylTransferases (GT) in 79 proteins; Polysaccharide Lyases (PL) in 1 proteins; Carbohydrate Esterases (CE) in 2 proteins; Carbohydrate-Binding Modules (CBM) in 5 proteins

GH3 (1): RKE53_20820 [WNF14442.1]
GH13 (1): RKE53_09035 [WNF16481.1]
GH19 (1): RKE53_03620 [WNF15531.1]
GH23 (2): RKE53_02435 [WNF15313.1]; RKE53_21115 [WNF14494.1]
GH38 (1): RKE53_12950 [WNF13049.1]
GH57 (3): RKE53_04385 [WNF16895.1]; RKE53_04420 [WNF15675.1]; RKE53_04690 [WNF15722.1]
GH75 (1): RKE53_12710 [WNF13004.1]
GH77 (1): RKE53_15495 (MalQ) [WNF13508.1]
GH88 (1): RKE53_00185 [WNF14923.1]
GH102 (1): RKE53_03720 [WNF15550.1]
GH116 (1): RKE53_08985 [WNF16471.1]
GH133 (1): RKE53_17170 [WNF13798.1]
GHnc (3): RKE53_16580 [WNF13692.1]; RKE53_04440 [WNF15679.1]; RKE53_06055 [WNF15953.1]
GT1 (1): RKE53_03765 [WNF15558.1]
GT2 (26): RKE53_20190 [WNF14336.1]; RKE53_17655 [WNF13888.1]; RKE53_11855 [WNF12840.1]; RKE53_14270 [WNF13284.1]; RKE53_18390 [WNF14022.1]; RKE53_15950 [WNF13583.1]; RKE53_18405 [WNF14025.1]; RKE53_13835 [WNF13203.1]; RKE53_08785 (HpsN) [WNF16434.1]; RKE53_04210 [WNF15639.1]; RKE53_05650 [WNF15889.1]; RKE53_09850 [WNF16631.1]; RKE53_10490 [WNF16741.1]; RKE53_10345 [WNF16714.1]; RKE53_08800 [WNF16436.1]; RKE53_02650 [WNF15354.1]; RKE53_03995 [WNF15603.1]; RKE53_03990 [WNF15602.1]; RKE53_04435 [WNF15678.1]; RKE53_06310 [WNF16001.1]; RKE53_05630 [WNF15886.1]; RKE53_08615 [WNF16404.1]; RKE53_00855 [WNF15044.1]; RKE53_21160 [WNF14503.1]; RKE53_00645 [WNF15007.1]; RKE53_03985 [WNF15601.1]
GT2+GTnc (1): RKE53_09500 [WNF16567.1]
GT4 (22): RKE53_20290 [WNF14354.1]; RKE53_17860 [WNF13924.1]; RKE53_13965 [WNF13227.1]; RKE53_12395 [WNF12944.1]; RKE53_13000 [WNF13056.1]; RKE53_20335 [WNF14361.1]; RKE53_12365 [WNF12938.1]; RKE53_20330 [WNF14360.1]; RKE53_17855 [WNF13923.1]; RKE53_23050 [WNF14836.1]; RKE53_09105 [WNF16495.1]; RKE53_00990 [WNF15069.1]; RKE53_22210 [WNF14687.1]; RKE53_22320 [WNF14709.1]; RKE53_08780 (HpsO) [WNF16433.1]; RKE53_04230 [WNF15643.1]; RKE53_22085 [WNF14664.1]; RKE53_07610 [WNF16914.1]; RKE53_07145 [WNF16154.1]; RKE53_05635 [WNF15887.1]; RKE53_07140 [WNF16153.1]; RKE53_07510 (HpsP) [WNF16221.1]
GT5 (2): RKE53_11905 (GlgA) [WNF12849.1]; RKE53_14185 (GlgA) [WNF13268.1]
GT9 (3): RKE53_00360 [WNF14955.1]; RKE53_03935 (fragment) [WNF15591.1]; RKE53_03945 (fragment) [WNF15593.1]
GT19 (1): RKE53_19230 (LpxB) [WNF14169.1]
GT28 (1): RKE53_21565 (MurG) [WNF14578.1]
GT35 (2): RKE53_05045 [WNF15779.1]; RKE53_02690 [WNF15361.1]
GT39 (1): RKE53_17785 [WNF13910.1]
GT41 (5): RKE53_14735 [WNF13372.1]; RKE53_15775 [WNF13556.1]; RKE53_14740 [WNF13373.1]; RKE53_17010 [WNF13768.1]; RKE53_09240 [WNF16519.1]
GT51 (3): RKE53_19270 [WNF14177.1]; RKE53_18340 [WNF14013.1]; RKE53_04265 [WNF15649.1]
GT119 (2): RKE53_17875 (RodA) [WNF13927.1]; RKE53_18075 [WNF16992.1]
GT121 (1): RKE53_12690 [WNF13000.1]
GTnc (5): RKE53_11480 [WNF12782.1]; RKE53_20280 [WNF14352.1]; RKE53_14025 [WNF13239.1]; RKE53_03915 [WNF15587.1]; RKE53_21890 [WNF14635.1]
GTnc+GT4 (1): RKE53_09405 [WNF16551.1]
PL11 (1): RKE53_09235 [WNF16518.1]
CE9 (1): RKE53_03165 (NagA) [WNF15451.1]
CE11 (1): RKE53_07270 (LpxC) [WNF16177.1]
CBM48+GH13 (3): RKE53_15530 (GlgB) [WNF13515.1]; RKE53_20700 (GlgX) [WNF14425.1]; RKE53_09350 [WNF16541.1]
CBM50 (1): RKE53_00720 [WNF15019.1]
CBM50+CBM50 (1): RKE53_15820 [WNF13562.1]